Cell wall organisation > cell wall proteins > hydroxyproline-rich glycoprotein activities > extensin activities > extensin glycosylation > extensin serine O-alpha-galactosyltransferase
Utricularia gibba, MapMan bin assignment (PLAZA 5.0)

Identifier: 21.4.1.3.3.1
Parent bin: Cell wall organisation > cell wall proteins > hydroxyproline-rich glycoprotein activities > extensin activities > extensin glycosylation

Genes assigned to this bin (1):
- unitig_37.g12422
